A KEGG organism pathway
Organism: Mongoliitalea daihaiensis (Prokaryotes > Bacteria > Bacteroidota > Mongoliitalea)
Derived from the reference map by orthology, which does not show that the pathway is active here.

Reactions:
  1-Acyl-sn-glycerol 3-phosphate => Phosphatidate. Phosphatidate + CoA <=> 1-Acyl-sn-glycerol 3-phosphate + Acyl-CoA (R02241, EC 2.3.1.51). Catalysed by 1-acyl-sn-glycerol-3-phosphate acyltransferase: IPZ59_00910, IPZ59_18555.
  1-Acylglycerol => Glycerol. 1-Acylglycerol + H2O <=> Glycerol + Fatty acid (R01351, EC 3.1.1.23). Catalysed by acylglycerol lipase: IPZ59_17535.
  Glycerol => sn-Glycerol 3-phosphate. ATP + Glycerol <=> ADP + sn-Glycerol 3-phosphate (R00847, EC 2.7.1.30). Catalysed by glycerol kinase: glpK (IPZ59_01810).
  D-Glyceraldehyde <=> D-Glycerate. D-Glyceraldehyde + NAD+ + H2O <=> D-Glycerate + NADH + H+ (R01752, EC 1.2.1.3). Catalysed by aldehyde dehydrogenase (NAD+): IPZ59_03700.
  D-Glycerate => 2-Phospho-D-glycerate. D-Glycerate + ATP <=> 2-Phospho-D-glycerate + ADP (R08572, EC 2.7.1.165). Catalysed by glycerate 2-kinase: IPZ59_16170.
  Glycerol <=> D-Glyceraldehyde. Glycerol + NADP+ <=> D-Glyceraldehyde + NADPH + H+ (R01041, EC 1.1.1.2). Catalysed by alcohol dehydrogenase (NADP+): IPZ59_15195.

Name of this pathway: Glycerolipid metabolism - Mongoliitalea daihaiensis
KEGG pathway mda00561
Class: Metabolism > Lipid metabolism
